A KEGG organism pathway
Organism: Oligella ureolytica (Prokaryotes > Bacteria > Betaproteobacteria > Oligella)
Projected from a reference pathway through KEGG orthologs, so not all of it need apply to this organism.

## Reactions
- Methylphosphonate => alpha-D-Ribose 1-methylphosphonate 5-triphosphate. ATP + Methylphosphonate <=> alpha-D-Ribose 1-methylphosphonate 5-triphosphate + Adenine (R10185, EC 2.7.8.37). Catalysed by alpha-D-ribose 1-methylphosphonate 5-triphosphate synthase subunit PhnI: I6G29_11205; alpha-D-ribose 1-methylphosphonate 5-triphosphate synthase subunit PhnH: I6G29_11200; alpha-D-ribose 1-methylphosphonate 5-triphosphate synthase subunit PhnG: phnG (I6G29_11195).
- alpha-D-Ribose 1-methylphosphonate 5-phosphate => Methane + alpha-D-Ribose 1,2-cyclic phosphate 5-phosphate. alpha-D-Ribose 1-methylphosphonate 5-phosphate + S-Adenosyl-L-methionine + Reduced acceptor <=> alpha-D-Ribose 1,2-cyclic phosphate 5-phosphate + Methane + L-Methionine + 5'-Deoxyadenosine + Acceptor (R10204, EC 4.7.1.1). Catalysed by alpha-D-ribose 1-methylphosphonate 5-phosphate C-P lyase: I6G29_11210.
- alpha-D-Ribose 1,2-cyclic phosphate 5-phosphate => D-Ribose 1,5-bisphosphate. alpha-D-Ribose 1,2-cyclic phosphate 5-phosphate + H2O <=> D-Ribose 1,5-bisphosphate (R10205, EC 3.1.4.55). Catalysed by phosphoribosyl 1,2-cyclic phosphate phosphodiesterase: phnP (I6G29_03445).

The pathway described above: Phosphonate and phosphinate metabolism - Oligella ureolytica
KEGG pathway oue00440
Class: Metabolism > Metabolism of other amino acids
